Type X secretion system in Chania multitudinisentens RB-25

Genome GCF_000520015.2 (Gammaproteobacteria); 5 of 6 orthologous groups present.

- ChiW, Type X secretion system holin-like component ChiW (COG6077): Z042_RS11360 (WP_024912602.1, 108 aa)
- ChiX, Type X secretion system peptidoglycan hydrolase component ChiX (COG6078): Z042_RS11365 (WP_024912601.1, 133 aa), Z042_RS13095 (WP_024913634.1, 132 aa), Z042_RS15075 (WP_024910856.1, 130 aa)
- ChiY, Type X secretion system inner membrane spanin ChiY, DUF2570 family (COG6079): Z042_RS24585 (WP_024911033.1, 182 aa)
- LydA, LydA family holin, phage or type X secretion system component (COG6081): Z042_RS08650 (WP_236849238.1, 111 aa), Z042_RS13100 (WP_024913633.1, 102 aa)
- ZliS, Type X secretion system component, combines lysozyme-like N-acetylmuramidase GH108 and peptidoglycan hydrolase domains (COG3926): Z042_RS24670 (WP_024912158.1, 436 aa)
Not found in this genome: ChiZ (COG6080)
